Fatty acid biosynthesis in Pararhodobacter oceanensis

Class: Lipid metabolism. Proteins placed by automatic annotation (unreviewed entries).

Member: enoyl-[acyl-carrier-protein] reductase (NADH) (EC 1.3.1.9). Genes: DDE20_06565 (A0A2T8HWF8), DDE20_06805 (A0A2T8HX69)
  a 2,3-saturated acyl-[ACP] + NAD(+) = a (2E)-enoyl-[ACP] + NADH + H(+) [RHEA:10240]
Member: beta-ketoacyl-[acyl-carrier-protein] synthase III (EC 2.3.1.180). Genes: fabH (DDE20_11075, A0A2T8HTG5)
  malonyl-[ACP] + acetyl-CoA + H(+) = 3-oxobutanoyl-[ACP] + CO2 + CoA [RHEA:12080]
Member: 3-hydroxyacyl-[acyl-carrier-protein] dehydratase (EC 4.2.1.59). Genes: DDE20_06555 (A0A2T8HWH3)
  a (3R)-hydroxyacyl-[ACP] = a (2E)-enoyl-[ACP] + H2O [RHEA:13097]
Member: 3-oxoacyl-[acyl-carrier-protein] reductase (EC 1.1.1.100). Genes: DDE20_05575 (A0A2T8HVY7)
  a (3R)-hydroxyacyl-[ACP] + NADP(+) = a 3-oxoacyl-[ACP] + NADPH + H(+) [RHEA:17397]
Member: beta-ketoacyl-[acyl-carrier-protein] synthase I (EC 2.3.1.41); beta-ketoacyl-[acyl-carrier-protein] synthase II (EC 2.3.1.179). Genes: fabF (DDE20_05580, A0A2T8HX12)
  a fatty acyl-[ACP] + malonyl-[ACP] + H(+) = a 3-oxoacyl-[ACP] + holo-[ACP] + CO2 [RHEA:22836]
  (9Z)-hexadecenoyl-[ACP] + malonyl-[ACP] + H(+) = 3-oxo-(11Z)-octadecenoyl-[ACP] + holo-[ACP] + CO2 [RHEA:55040]
Other members. Genes: accB (DDE20_10385, A0A2T8HTE9), acpP (DDE20_05565, A0A2T8HW04)
